Propanoyl-CoA degradation in Extensimonas vulgaris

Class: Metabolic intermediate metabolism. Proteins placed by automatic annotation (unreviewed entries).

Sub-pathway: succinyl-CoA from propanoyl-CoA
Step 1 of 3: propionyl-CoA carboxylase (EC 6.4.1.3). Genes: DFR45_107105 (A0A369AIU5)
  propanoyl-CoA + hydrogencarbonate + ATP = (S)-methylmalonyl-CoA + ADP + phosphate + H(+) [RHEA:23720]
